Pathway: Biotin metabolism - Halobacillus mangrovi
KEGG pathway hmn00780
Organism: Halobacillus mangrovi (Prokaryotes > Bacteria > Bacilli > Halobacillus)
Derived from the reference map by orthology, which does not show that the pathway is active here.
Class: Metabolism > Metabolism of cofactors and vitamins

[Pimeloyl-ACP biosynthesis, BioC-BioH pathway, malonyl-ACP => pimeloyl-ACP (module M00572, partly present)]
Step 1: Malonyl-[acyl-carrier protein] => Malonyl-[acp] methyl ester. Reaction R09543. No gene is listed for this step.
Step 2: Malonyl-[acp] methyl ester => 3-Ketoglutaryl-[acp] methyl ester. Malonyl-[acp] methyl ester + Malonyl-[acyl-carrier protein] <=> 3-Ketoglutaryl-[acp] methyl ester + CO2 + Acyl-carrier protein (R10115, EC 2.3.1.179). Catalysed by 3-oxoacyl-[acyl-carrier-protein] synthase II: HM131_14765.
Step 3: 3-Ketoglutaryl-[acp] methyl ester => 3-Hydroxyglutaryl-[acp] methyl ester. 3-Ketoglutaryl-[acp] methyl ester + NADPH + H+ <=> 3-Hydroxyglutaryl-[acp] methyl ester + NADP+ (R10116, EC 1.1.1.100). Catalysed by 3-oxoacyl-[acyl-carrier protein] reductase: HM131_05955, HM131_06285, HM131_08080, HM131_08520, HM131_11585, HM131_11945, HM131_14190, HM131_19880.
Step 4: 3-Hydroxyglutaryl-[acp] methyl ester => Enoylglutaryl-[acp] methyl ester. 3-Hydroxyglutaryl-[acp] methyl ester <=> Enoylglutaryl-[acp] methyl ester + H2O (R10117, EC 4.2.1.59). Catalysed by 3-hydroxyacyl-[acyl-carrier-protein] dehydratase: HM131_04255.
Step 5: Enoylglutaryl-[acp] methyl ester => Glutaryl-[acp] methyl ester. Enoylglutaryl-[acp] methyl ester + NADPH + H+ <=> Glutaryl-[acp] methyl ester + NADP+ (R10118, EC 1.3.1.10). Catalysed by enoyl-[acyl-carrier protein] reductase I: HM131_14615, HM131_17145.
Step 6: Glutaryl-[acp] methyl ester => 3-Ketopimeloyl-[acp] methyl ester. Glutaryl-[acp] methyl ester + Malonyl-[acyl-carrier protein] <=> 3-Ketopimeloyl-[acp] methyl ester + CO2 + Acyl-carrier protein (R10119, EC 2.3.1.179). Catalysed by 3-oxoacyl-[acyl-carrier-protein] synthase II: HM131_14765.
Step 7: 3-Ketopimeloyl-[acp] methyl ester => 3-Hydroxypimeloyl-[acp] methyl ester. 3-Ketopimeloyl-[acp] methyl ester + NADPH + H+ <=> 3-Hydroxypimeloyl-[acp] methyl ester + NADP+ (R10120, EC 1.1.1.100). Catalysed by 3-oxoacyl-[acyl-carrier protein] reductase: HM131_05955, HM131_06285, HM131_08080, HM131_08520, HM131_11585, HM131_11945, HM131_14190, HM131_19880.
Step 8: 3-Hydroxypimeloyl-[acp] methyl ester => Enoylpimeloyl-[acp] methyl ester. 3-Hydroxypimeloyl-[acp] methyl ester <=> Enoylpimeloyl-[acp] methyl ester + H2O (R10121, EC 4.2.1.59). Catalysed by 3-hydroxyacyl-[acyl-carrier-protein] dehydratase: HM131_04255.
Step 9: Enoylpimeloyl-[acp] methyl ester => Pimeloyl-[acyl-carrier protein] methyl ester. Enoylpimeloyl-[acp] methyl ester + NADPH + H+ <=> Pimeloyl-[acyl-carrier protein] methyl ester + NADP+ (R10122, EC 1.3.1.10). Catalysed by enoyl-[acyl-carrier protein] reductase I: HM131_14615, HM131_17145.
Step 10: Pimeloyl-[acyl-carrier protein] methyl ester => Pimeloyl-[acyl-carrier protein]. Reaction R09725. No gene is listed for this step.

[Further reactions]
  Dethiobiotin => Biotin. Dethiobiotin + Sulfur donor + 2 S-Adenosyl-L-methionine + 2 e- + 2 H+ <=> Biotin + 2 L-Methionine + 2 5'-Deoxyadenosine (R01078, EC 2.8.1.6). Catalysed by biotin synthase: HM131_14010.
  Biotin => Biotinyl-5'-AMP. ATP + Biotin <=> Diphosphate + Biotinyl-5'-AMP (R01074, EC 6.3.4.15). Catalysed by BirA family transcriptional regulator, biotin operon repressor / biotin---[acetyl-CoA-carboxylase] ligase: HM131_10660.
  Biotinyl-5'-AMP => Holo-[carboxylase]. Biotinyl-5'-AMP + Apo-[carboxylase] <=> AMP + Holo-[carboxylase] (R05145, EC 6.3.4.15). Catalysed by BirA family transcriptional regulator, biotin operon repressor / biotin---[acetyl-CoA-carboxylase] ligase: HM131_10660.
